Organism: Carica papaya. PlantSEED functional roles with their genes and reactions; genes were assigned by protein similarity to curated Arabidopsis enzymes.

NADH dehydrogenase [ubiquinone] (EC 1.6.5.3) mitochondrial-encoded chain 3, ND3
  genes: evm.model.supercontig_87.115
  NADH [inside] + 5 H+ [inside] + Ubiquinone-8 [inside] => NAD [inside] + 4 H+ [outside] + Ubiquinol-8 [inside]
NADH dehydrogenase [ubiquinone] (EC 1.6.5.3) mitochondrial-encoded chain 5, ND5
  genes: evm.model.supercontig_900.3
  NADH [inside] + 5 H+ [inside] + Ubiquinone-8 [inside] => NAD [inside] + 4 H+ [outside] + Ubiquinol-8 [inside]
NADH dehydrogenase [ubiquinone] 1 alpha subcomplex subunit 1
  genes: evm.model.supercontig_0.70
  NADH [inside] + 5 H+ [inside] + Ubiquinone-8 [inside] => NAD [inside] + 4 H+ [outside] + Ubiquinol-8 [inside]
NADH dehydrogenase [ubiquinone] 1 alpha subcomplex subunit 12
  genes: evm.model.supercontig_39.69
  NADH [inside] + 5 H+ [inside] + Ubiquinone-8 [inside] => NAD [inside] + 4 H+ [outside] + Ubiquinol-8 [inside]
NADH dehydrogenase [ubiquinone] 1 alpha subcomplex subunit 13
  genes: evm.model.supercontig_59.66
  NADH [inside] + 5 H+ [inside] + Ubiquinone-8 [inside] => NAD [inside] + 4 H+ [outside] + Ubiquinol-8 [inside]
NADH dehydrogenase [ubiquinone] 1 alpha subcomplex subunit 6
  genes: evm.model.supercontig_169.49
  NADH [inside] + 5 H+ [inside] + Ubiquinone-8 [inside] => NAD [inside] + 4 H+ [outside] + Ubiquinol-8 [inside]
NADH dehydrogenase [ubiquinone] 1 alpha subcomplex subunit 8
  genes: evm.model.supercontig_16.88
  NADH [inside] + 5 H+ [inside] + Ubiquinone-8 [inside] => NAD [inside] + 4 H+ [outside] + Ubiquinol-8 [inside]
NADH dehydrogenase [ubiquinone] 1 alpha subcomplex subunit 9
  genes: evm.model.supercontig_87.39
  NADH [inside] + 5 H+ [inside] + Ubiquinone-8 [inside] => NAD [inside] + 4 H+ [outside] + Ubiquinol-8 [inside]
NADH dehydrogenase [ubiquinone] 1 beta subcomplex subunit 10
  genes: evm.model.supercontig_3.515
  NADH [inside] + 5 H+ [inside] + Ubiquinone-8 [inside] => NAD [inside] + 4 H+ [outside] + Ubiquinol-8 [inside]
NADH dehydrogenase [ubiquinone] 1 beta subcomplex subunit 2
  genes: evm.model.supercontig_222.6
  NADH [inside] + 5 H+ [inside] + Ubiquinone-8 [inside] => NAD [inside] + 4 H+ [outside] + Ubiquinol-8 [inside]
NADH dehydrogenase [ubiquinone] 1 beta subcomplex subunit 3
  genes: evm.model.supercontig_34.126
  NADH [inside] + 5 H+ [inside] + Ubiquinone-8 [inside] => NAD [inside] + 4 H+ [outside] + Ubiquinol-8 [inside]
NADH dehydrogenase [ubiquinone] 1 beta subcomplex subunit 7
  genes: evm.model.supercontig_2.79
  NADH [inside] + 5 H+ [inside] + Ubiquinone-8 [inside] => NAD [inside] + 4 H+ [outside] + Ubiquinol-8 [inside]
NADH dehydrogenase [ubiquinone] 1 beta subcomplex subunit 8
  genes: evm.model.supercontig_276.5
  NADH [inside] + 5 H+ [inside] + Ubiquinone-8 [inside] => NAD [inside] + 4 H+ [outside] + Ubiquinol-8 [inside]
NADH dehydrogenase [ubiquinone] flavoprotein 1 (EC 1.6.5.3) (EC 1.6.99.3)
  genes: evm.model.supercontig_257.6
  NADH [inside] + 5 H+ [inside] + Ubiquinone-8 [inside] => NAD [inside] + 4 H+ [outside] + Ubiquinol-8 [inside]
NADH dehydrogenase [ubiquinone] flavoprotein 2 (EC 1.6.5.3) (EC 1.6.99.3)
  genes: evm.model.supercontig_52.96
  NADH [inside] + 5 H+ [inside] + Ubiquinone-8 [inside] => NAD [inside] + 4 H+ [outside] + Ubiquinol-8 [inside]
NADH dehydrogenase [ubiquinone] iron-sulfur protein 1 (EC 1.6.5.3) (EC 1.6.99.3)
  genes: evm.model.supercontig_116.77
  NADH [inside] + 5 H+ [inside] + Ubiquinone-8 [inside] => NAD [inside] + 4 H+ [outside] + Ubiquinol-8 [inside]
NADH dehydrogenase [ubiquinone] iron-sulfur protein 2 (EC 1.6.5.3) (EC 1.6.99.3)
  genes: evm.model.supercontig_263.13, evm.model.supercontig_263.10, evm.model.supercontig_263.14, evm.model.supercontig_263.15, evm.model.supercontig_200.35
  NADH [inside] + 5 H+ [inside] + Ubiquinone-8 [inside] => NAD [inside] + 4 H+ [outside] + Ubiquinol-8 [inside]
NADH dehydrogenase [ubiquinone] iron-sulfur protein 3 (EC 1.6.5.3) (EC 1.6.99.3)
  genes: evm.model.supercontig_38.8
  NADH [inside] + 5 H+ [inside] + Ubiquinone-8 [inside] => NAD [inside] + 4 H+ [outside] + Ubiquinol-8 [inside]
NADH dehydrogenase [ubiquinone] iron-sulfur protein 4
  genes: evm.model.supercontig_142.36, evm.model.supercontig_6.9
  NADH [inside] + 5 H+ [inside] + Ubiquinone-8 [inside] => NAD [inside] + 4 H+ [outside] + Ubiquinol-8 [inside]
NADH dehydrogenase [ubiquinone] iron-sulfur protein 5
  genes: evm.model.supercontig_19.280
  NADH [inside] + 5 H+ [inside] + Ubiquinone-8 [inside] => NAD [inside] + 4 H+ [outside] + Ubiquinol-8 [inside]
NADH dehydrogenase [ubiquinone] iron-sulfur protein 7 (EC 1.6.5.3) (EC 1.6.99.3)
  genes: evm.model.supercontig_7.200
  NADH [inside] + 5 H+ [inside] + Ubiquinone-8 [inside] => NAD [inside] + 4 H+ [outside] + Ubiquinol-8 [inside]
NADH dehydrogenase [ubiquinone] iron-sulfur protein 8 (EC 1.6.5.3) (EC 1.6.99.3)
  genes: evm.model.supercontig_62.151, evm.model.supercontig_13.47
  NADH [inside] + 5 H+ [inside] + Ubiquinone-8 [inside] => NAD [inside] + 4 H+ [outside] + Ubiquinol-8 [inside]

PlantSEED subsystem: Respiratory complex I (mitochondrial).
Class: Energy
MetaCyc pathways covered: aerobic respiration I (cytochrome c); aerobic respiration III (alternative oxidase pathway)